Lysine biosynthesis - Mucilaginibacter sp. cycad4
KEGG pathway muy00300
Organism: Mucilaginibacter sp. cycad4 (Prokaryotes > Bacteria > Bacteroidota > Mucilaginibacter)
Projected from a reference pathway through KEGG orthologs, so not all of it need apply to this organism.
Class: Metabolism > Amino acid metabolism

Lysine biosynthesis, succinyl-DAP pathway, aspartate => lysine (module M00016, partly present)
1. L-Aspartate => 4-Phospho-L-aspartate. ATP + L-Aspartate <=> ADP + 4-Phospho-L-aspartate (R00480, EC 2.7.2.4). Catalysed by aspartate kinase: SNE26_02345, SNE26_06120, SNE26_14145; bifunctional aspartokinase / homoserine dehydrogenase 1: thrA (SNE26_22895).
2. 4-Phospho-L-aspartate => L-Aspartate 4-semialdehyde. L-Aspartate 4-semialdehyde + Orthophosphate + NADP+ <=> 4-Phospho-L-aspartate + NADPH + H+ (R02291, EC 1.2.1.11). Catalysed by aspartate-semialdehyde dehydrogenase: SNE26_29345.
3. L-Aspartate 4-semialdehyde => (2S,4S)-4-Hydroxy-2,3,4,5-tetrahydrodipicolinate. L-Aspartate 4-semialdehyde + Pyruvate <=> (2S,4S)-4-Hydroxy-2,3,4,5-tetrahydrodipicolinate + H2O (R10147, EC 4.3.3.7). Catalysed by 4-hydroxy-tetrahydrodipicolinate synthase: SNE26_15495, SNE26_15645, dapA (SNE26_18815).
4. (2S,4S)-4-Hydroxy-2,3,4,5-tetrahydrodipicolinate => 2,3,4,5-Tetrahydrodipicolinate. 2,3,4,5-Tetrahydrodipicolinate + NAD+ + H2O <=> (2S,4S)-4-Hydroxy-2,3,4,5-tetrahydrodipicolinate + NADH + H+ (R04198, EC 1.17.1.8). Catalysed by 4-hydroxy-tetrahydrodipicolinate reductase: dapB (SNE26_28420). Alternatively: 2,3,4,5-Tetrahydrodipicolinate + NADP+ + H2O <=> (2S,4S)-4-Hydroxy-2,3,4,5-tetrahydrodipicolinate + NADPH + H+ (R04199, EC 1.17.1.8). Catalysed by 4-hydroxy-tetrahydrodipicolinate reductase: dapB.
5. 2,3,4,5-Tetrahydrodipicolinate => N-Succinyl-2-L-amino-6-oxoheptanedioate. Succinyl-CoA + 2,3,4,5-Tetrahydrodipicolinate + H2O <=> CoA + N-Succinyl-2-L-amino-6-oxoheptanedioate (R04365, EC 2.3.1.117). Catalysed by 2,3,4,5-tetrahydropyridine-2,6-dicarboxylate N-succinyltransferase: SNE26_00540.
6. N-Succinyl-2-L-amino-6-oxoheptanedioate <=> N-Succinyl-LL-2,6-diaminoheptanedioate. N-Succinyl-LL-2,6-diaminoheptanedioate + 2-Oxoglutarate <=> N-Succinyl-2-L-amino-6-oxoheptanedioate + L-Glutamate (R04475, EC 2.6.1.17). Catalysed by acetylornithine/N-succinyldiaminopimelate aminotransferase: SNE26_06155.
7. N-Succinyl-LL-2,6-diaminoheptanedioate => LL-2,6-Diaminoheptanedioate. Reaction R02734. No gene is listed for this step.
8. LL-2,6-Diaminoheptanedioate <=> meso-2,6-Diaminoheptanedioate (R02735, EC 5.1.1.7). Catalysed by diaminopimelate epimerase: dapF (SNE26_22460).
9. meso-2,6-Diaminoheptanedioate => L-Lysine. meso-2,6-Diaminoheptanedioate <=> L-Lysine + CO2 (R00451, EC 4.1.1.20). Catalysed by diaminopimelate decarboxylase: lysA (SNE26_02340), SNE26_15245.

Further reactions
meso-2,6-Diaminoheptanedioate => UDP-N-acetylmuramoyl-L-alanyl-gamma-D-glutamyl-meso-2,6-diaminopimelate. ATP + UDP-N-acetylmuramoyl-L-alanyl-D-glutamate + meso-2,6-Diaminoheptanedioate <=> ADP + Orthophosphate + UDP-N-acetylmuramoyl-L-alanyl-gamma-D-glutamyl-meso-2,6-diaminopimelate (R02788, EC 6.3.2.13). Catalysed by UDP-N-acetylmuramoyl-L-alanyl-D-glutamate--2,6-diaminopimelate ligase: SNE26_18875.
UDP-N-acetylmuramoyl-L-alanyl-gamma-D-glutamyl-meso-2,6-diaminopimelate => UDP-N-acetylmuramoyl-L-alanyl-D-glutamyl-6-carboxy-L-lysyl-D-alanyl-D-alanine. ATP + UDP-N-acetylmuramoyl-L-alanyl-gamma-D-glutamyl-meso-2,6-diaminopimelate + D-Alanyl-D-alanine <=> ADP + Orthophosphate + UDP-N-acetylmuramoyl-L-alanyl-D-glutamyl-6-carboxy-L-lysyl-D-alanyl-D-alanine (R04617, EC 6.3.2.10). Catalysed by Alr-MurF fusion protein: SNE26_03005; UDP-N-acetylmuramoyl-tripeptide--D-alanyl-D-alanine ligase: murF (SNE26_25395).
L-Homoserine <=> L-Aspartate 4-semialdehyde. L-Homoserine + NAD+ <=> L-Aspartate 4-semialdehyde + NADH + H+ (R01773, EC 1.1.1.3). Catalysed by homoserine dehydrogenase: SNE26_08930; bifunctional aspartokinase / homoserine dehydrogenase 1: thrA.
L-Homoserine <=> L-Aspartate 4-semialdehyde. L-Homoserine + NADP+ <=> L-Aspartate 4-semialdehyde + NADPH + H+ (R01775, EC 1.1.1.3). Catalysed by homoserine dehydrogenase: SNE26_08930; bifunctional aspartokinase / homoserine dehydrogenase 1: thrA.

Other genes on the map
SNE26_00720
